Pathway: Pyrimidine metabolism - Stenotrophomonas acidaminiphila
KEGG pathway sacz00240
Organism: Stenotrophomonas acidaminiphila (Prokaryotes > Bacteria > other Gammaproteobacteria > Stenotrophomonas)
Derived from the reference map by orthology, which does not show that the pathway is active here.
Class: Metabolism > Nucleotide metabolism

Pyrimidine deoxyribonucleotide biosynthesis, UDP => dTTP (module M00938, complete in this genome)
Step 1: UDP => dUDP. dUDP + Thioredoxin disulfide + H2O <=> Thioredoxin + UDP (R02018, EC 1.17.4.1). Catalysed by ribonucleoside-diphosphate reductase alpha chain: rrm1_1 (AOT14_33220), rrm1_2 (AOT14_34570); ribonucleoside-diphosphate reductase beta chain: AOT14_34560.
Step 2: dUDP <=> dUTP. ATP + dUDP <=> ADP + dUTP (R02331, EC 2.7.4.6). Catalysed by nucleoside-diphosphate kinase: ndk (AOT14_21730).
Step 3: dUTP => dUMP. dUTP + H2O <=> dUMP + Diphosphate (R02100, EC 3.6.1.23). Catalysed by dUTP diphosphatase: dut (AOT14_05630).
Step 4: dUMP => dTMP. dUMP + 5,10-Methylenetetrahydrofolate <=> Dihydrofolate + dTMP (R02101, EC 2.1.1.45). Catalysed by thymidylate synthase: thyA (AOT14_29510).
Step 5: dTMP => dTDP. ATP + dTMP <=> ADP + dTDP (R02094, EC 2.7.4.9). Catalysed by dTMP kinase: AOT14_03680.
Step 6: dTDP <=> dTTP. ATP + dTDP <=> ADP + dTTP (R02093, EC 2.7.4.6). Catalysed by nucleoside-diphosphate kinase: ndk.

Pyrimidine ribonucleotide biosynthesis, UMP => UDP/UTP,CDP/CTP (module M00052, complete in this genome)
Step 1: UMP <=> UDP. ATP + UMP <=> ADP + UDP (R00158, EC 2.7.4.22). Catalysed by uridylate kinase: pyrH (AOT14_24830).
Step 2: UDP <=> UTP. ATP + UDP <=> ADP + UTP (R00156, EC 2.7.4.6). Catalysed by nucleoside-diphosphate kinase: ndk.
Step 3: UTP => CTP. ATP + UTP + Ammonia <=> ADP + Orthophosphate + CTP (R00571, EC 6.3.4.2). Catalysed by CTP synthase: pyrG (AOT14_14560). Alternatively: ATP + UTP + L-Glutamine + H2O <=> ADP + Orthophosphate + CTP + L-Glutamate (R00573, EC 6.3.4.2). Catalysed by CTP synthase: pyrG.
Step 4: CTP <=> CDP. ATP + CDP <=> ADP + CTP (R00570, EC 2.7.4.6). Catalysed by nucleoside-diphosphate kinase: ndk.

Deoxyribonucleotide biosynthesis, ADP/GDP/CDP/UDP => dATP/dGTP/dCTP/dUTP (module M00053, complete in this genome)
Step 1: ADP => dADP. dADP + Thioredoxin disulfide + H2O <=> Thioredoxin + ADP (R02017, EC 1.17.4.1). Catalysed by ribonucleoside-diphosphate reductase alpha chain: rrm1_1, rrm1_2; ribonucleoside-diphosphate reductase beta chain: AOT14_34560.
Step 2: dADP => dATP. ATP + dADP <=> ADP + dATP (R01137, EC 2.7.4.6). Catalysed by nucleoside-diphosphate kinase: ndk.
Step 3: New starting compound: GDP => dGDP. dGDP + Thioredoxin disulfide + H2O <=> GDP + Thioredoxin (R02019, EC 1.17.4.1). Catalysed by ribonucleoside-diphosphate reductase alpha chain: rrm1_1, rrm1_2; ribonucleoside-diphosphate reductase beta chain: AOT14_34560.
Step 4: dGDP => dGTP. ATP + dGDP <=> ADP + dGTP (R01857, EC 2.7.4.6). Catalysed by nucleoside-diphosphate kinase: ndk.
Step 5: New starting compound: CDP => dCDP. dCDP + Thioredoxin disulfide + H2O <=> Thioredoxin + CDP (R02024, EC 1.17.4.1). Catalysed by ribonucleoside-diphosphate reductase alpha chain: rrm1_1, rrm1_2; ribonucleoside-diphosphate reductase beta chain: AOT14_34560.
Step 6: dCDP <=> dCTP. ATP + dCDP <=> ADP + dCTP (R02326, EC 2.7.4.6). Catalysed by nucleoside-diphosphate kinase: ndk.
Step 7: New starting compound: UDP => dUDP. Reaction R02018 (rrm1_1, rrm1_2, AOT14_34560), as in step 1 of module M00938.
Step 8: dUDP <=> dUTP. Reaction R02331 (ndk), as in step 2 of module M00938.

De novo pyrimidine biosynthesis, glutamine (+ PRPP) => UMP (module M00051, partly present)
Step 1: L-Glutamine => Carbamoyl phosphate. 2 ATP + L-Glutamine + HCO3- + H2O <=> 2 ADP + Orthophosphate + L-Glutamate + Carbamoyl phosphate (R00575, EC 6.3.5.5). Catalysed by carbamoyl-phosphate synthase large subunit: carB (AOT14_20420); carbamoyl-phosphate synthase small subunit: carA (AOT14_20440).
Step 2: Carbamoyl phosphate => N-Carbamoyl-L-aspartate. Carbamoyl phosphate + L-Aspartate <=> Orthophosphate + N-Carbamoyl-L-aspartate (R01397, EC 2.1.3.2). Catalysed by aspartate carbamoyltransferase catalytic subunit: pyrB_1 (AOT14_10530).
Step 3: N-Carbamoyl-L-aspartate <=> (S)-Dihydroorotate. (S)-Dihydroorotate + H2O <=> N-Carbamoyl-L-aspartate (R01993, EC 3.5.2.3). Catalysed by dihydroorotase: AOT14_15900.
Step 4: (S)-Dihydroorotate <=> Orotate. (S)-Dihydroorotate + Quinone <=> Orotate + Hydroquinone (R01868, EC 1.3.5.2). Catalysed by dihydroorotate dehydrogenase: pyrD (AOT14_20980).
Step 5: Orotate + 5-Phospho-alpha-D-ribose 1-diphosphate <=> Orotidine 5'-phosphate. Orotidine 5'-phosphate + Diphosphate <=> Orotate + 5-Phospho-alpha-D-ribose 1-diphosphate (R01870, EC 2.4.2.10). Catalysed by orotate phosphoribosyltransferase: pyrE (AOT14_05720).
Step 6: Orotidine 5'-phosphate => UMP. Orotidine 5'-phosphate <=> UMP + CO2 (R00965, EC 4.1.1.23). Catalysed by orotidine-5'-phosphate decarboxylase: pyrF (AOT14_36890).

Further reactions
- 3-Oxopropanoate => 3-Hydroxypropanoate. 3-Hydroxypropanoate + NADP+ <=> 3-Oxopropanoate + NADPH + H+ (R09289, EC 1.1.1.-). Catalysed by 3-hydroxypropanoate dehydrogenase: rutE (AOT14_31020).
- Uracil => UMP. UMP + Diphosphate <=> Uracil + 5-Phospho-alpha-D-ribose 1-diphosphate (R00966, EC 2.4.2.9). Catalysed by uracil phosphoribosyltransferase: upp (AOT14_16800).
- UMP => Uridine. UMP + H2O <=> Uridine + Orthophosphate (R00963, EC 3.1.3.5). Catalysed by 5'-nucleotidase: AOT14_22890; 5'/3'-nucleotidase: surE (AOT14_14650).
- UMP => Uracil. UMP + H2O <=> Uracil + D-Ribose 5-phosphate (R12955, EC 3.2.2.10). Catalysed by pyrimidine/purine-5'-nucleotide nucleosidase: AOT14_14140.
- dUMP => dUDP. ATP + dUMP <=> ADP + dUDP (R02098, EC 2.7.4.9). Catalysed by dTMP kinase: AOT14_03680.
- dUMP => Deoxyuridine. dUMP + H2O <=> Deoxyuridine + Orthophosphate (R02102, EC 3.1.3.5). Catalysed by 5'-nucleotidase: AOT14_22890; 5'/3'-nucleotidase: surE.
- Deoxyuridine => dUMP. ATP + Deoxyuridine <=> ADP + dUMP (R02099, EC 2.7.1.21). Catalysed by thymidine kinase: tdk (AOT14_36940).
- Deoxyuridine <=> Uracil. Deoxyuridine + Orthophosphate <=> Uracil + 2-Deoxy-D-ribose 1-phosphate (R02484, EC 2.4.2.4). Catalysed by thymidine phosphorylase: AOT14_18520, AOT14_32520.
- dTMP => Thymidine. dTMP + H2O <=> Thymidine + Orthophosphate (R01569, EC 3.1.3.5). Catalysed by 5'-nucleotidase: AOT14_22890; 5'/3'-nucleotidase: surE.
- Thymidine => dTMP. ATP + Thymidine <=> ADP + dTMP (R01567, EC 2.7.1.21). Catalysed by thymidine kinase: tdk.
- dTMP => Thymine. dTMP + H2O <=> Thymine + 2-Deoxy-D-ribose 1-phosphate (R12956, EC 3.2.2.10). Catalysed by pyrimidine/purine-5'-nucleotide nucleosidase: AOT14_14140.
- Thymidine <=> Thymine + 2-Deoxy-D-ribose 1-phosphate. Thymidine + Orthophosphate <=> Thymine + 2-Deoxy-D-ribose 1-phosphate (R01570, EC 2.4.2.4). Catalysed by thymidine phosphorylase: AOT14_18520, AOT14_32520.
- dTTP => dTMP. dTTP + H2O <=> dTMP + Diphosphate (R11323, EC 3.6.1.9, 3.6.1.-). Catalysed by nucleoside triphosphate diphosphatase: mazG (AOT14_26730); nucleoside triphosphate pyrophosphatase: maf_2 (AOT14_24110).
- UTP => UMP. UTP + H2O <=> UMP + Diphosphate (R00662, EC 3.6.1.9, 3.6.1.-). Catalysed by nucleoside triphosphate diphosphatase: mazG; nucleoside triphosphate pyrophosphatase: maf_2; UTP pyrophosphatase: AOT14_13410.
- UTP => dUTP. UTP + Formate <=> dUTP + CO2 + H2O (R11635, EC 1.1.98.6). Catalysed by ribonucleoside-triphosphate reductase (formate): AOT14_17910.
- UTP => 3',5'-Cyclic UMP. UTP <=> 3',5'-Cyclic UMP + Diphosphate (R12998, EC 4.6.1.26). Catalysed by uridylate cyclase: AOT14_04600.
- CTP => CMP. CTP + H2O <=> CMP + Diphosphate (R00515, EC 3.6.1.9, 3.6.1.-). Catalysed by nucleoside triphosphate diphosphatase: mazG; nucleoside triphosphate pyrophosphatase: maf_2.
- CMP => Cytosine. CMP + H2O <=> Cytosine + D-Ribose 5-phosphate (R00510, EC 3.2.2.10). Catalysed by pyrimidine/purine-5'-nucleotide nucleosidase: AOT14_14140.
- Cytosine => Uracil. Cytosine + H2O <=> Uracil + Ammonia (R00974, EC 3.5.4.1). Catalysed by cytosine/creatinine deaminase: AOT14_06790.
- CMP => Cytidine. CMP + H2O <=> Cytidine + Orthophosphate (R00511, EC 3.1.3.5). Catalysed by 5'-nucleotidase: AOT14_22890; 5'/3'-nucleotidase: surE.
- CMP <=> CDP. ATP + CMP <=> ADP + CDP (R00512, EC 2.7.4.25). Catalysed by CMP/dCMP kinase: cmk (AOT14_21840).
- dCMP => Deoxycytidine. dCMP + H2O <=> Deoxycytidine + Orthophosphate (R01664, EC 3.1.3.5). Catalysed by 5'-nucleotidase: AOT14_22890; 5'/3'-nucleotidase: surE.
- dCMP <=> dCDP. ATP + dCMP <=> ADP + dCDP (R01665, EC 2.7.4.25). Catalysed by CMP/dCMP kinase: cmk.
- 2'-Deoxy-5-hydroxymethylcytidine-5'-diphosphate => 2'-Deoxy-5-hydroxymethylcytidine-5'-triphosphate. 2'-Deoxy-5-hydroxymethylcytidine-5'-diphosphate + ATP <=> 2'-Deoxy-5-hydroxymethylcytidine-5'-triphosphate + ADP (R00139, EC 2.7.4.6). Catalysed by nucleoside-diphosphate kinase: ndk.
- dCTP => dUTP. dCTP + H2O <=> dUTP + Ammonia (R02325, EC 3.5.4.13). Catalysed by dCTP deaminase: dcd (AOT14_23820).
- CTP => dCTP. CTP + Formate <=> dCTP + CO2 + H2O (R11636, EC 1.1.98.6). Catalysed by ribonucleoside-triphosphate reductase (formate): AOT14_17910.
- 5-Methylcytosine => Thymine. 5-Methylcytosine + H2O <=> Thymine + Ammonia (R01411, EC 3.5.4.1). Catalysed by cytosine/creatinine deaminase: AOT14_06790.
- 3'-UMP => Uridine. 3'-UMP + H2O <=> Uridine + Orthophosphate (R01877, EC 3.1.3.6). Catalysed by 5'/3'-nucleotidase: surE.
- 3'-CMP => Cytidine. 3'-CMP + H2O <=> Cytidine + Orthophosphate (R02370, EC 3.1.3.6). Catalysed by 5'/3'-nucleotidase: surE.

Compounds on the reference map, across all species
UDP; DNA; RNA; CMP; CTP; L-Glutamine; UTP; Urea; beta-Alanine; UMP; Uracil; CDP; 5-Phospho-alpha-D-ribose 1-diphosphate; Carbamoyl phosphate; Thymine; Thymidine; 3-Oxopropanoate; dCMP; Orotate; Uridine; (S)-Dihydroorotate; dTDP; dTMP; dUMP; Cytosine; Malonate; 5,6-Dihydrouracil; N-Carbamoyl-L-aspartate; dCTP; dTTP; dUTP; Cytidine; Deoxyuridine; 2-Deoxy-D-ribose 1-phosphate; dCDP; Barbiturate; Deoxycytidine; 3',5'-Cyclic CMP; 3-Hydroxypropanoate; Orotidine 5'-phosphate; Pseudouridine 5'-phosphate; (R)-3-Amino-2-methylpropanoate; dUDP; 3'-UMP; Carbamate; Pseudouridine; Methylmalonate; 2',3'-Cyclic CMP; 2',3'-Cyclic UMP; 5-Methylcytosine; 3-Ureidopropionate; 5-Hydroxymethyldeoxycytidylate; 5-Methylbarbiturate; 3'-CMP; P1,P4-Bis(5'-uridyl) tetraphosphate; 2'-Deoxy-5-hydroxymethylcytidine-5'-diphosphate; 2'-Deoxy-5-hydroxymethylcytidine-5'-triphosphate; 3-Oxo-3-ureidopropanoate; (Z)-3-Ureidoacrylate peracid; (Z)-3-Peroxyaminoacrylate; Aminoacrylate; Ureidoacrylate; 3-Oxo-3-ureidoisobutyrate; (R)-5,6-Dihydrothymine; (R)-3-Ureidoisobutyrate; 3',5'-Cyclic UMP

Modules complete in this genome
- Pyrimidine ribonucleotide biosynthesis, UMP => UDP/UTP,CDP/CTP (M00052)
- Deoxyribonucleotide biosynthesis, ADP/GDP/CDP/UDP => dATP/dGTP/dCTP/dUTP (M00053)
- Pyrimidine deoxyribonucleotide biosynthesis, UDP => dTTP (M00938)

Related pathways
- Pentose phosphate pathway; Arginine biosynthesis; Alanine, aspartate and glutamate metabolism; Valine, leucine and isoleucine degradation; beta-Alanine metabolism
